A KEGG organism pathway
Organism: Enterobacterales bacterium endosymbiont of Anomoneura mori (Prokaryotes > Bacteria > Enterobacteria > unclassified Enterobacterales)
The steps and any description are KEGG's general ones. This genome's genes are matched to them by orthology.
Only part of this genome's gene assignments is listed here.

Reactions:
  Glycine => Ammonia. Glycine + Tetrahydrofolate + NAD+ <=> 5,10-Methylenetetrahydrofolate + Ammonia + CO2 + NADH + H+ (R01221, EC 1.4.1.27). Catalysed by dihydrolipoyl dehydrogenase: lpdA (SSAmo_0200).

This pathway is Glyoxylate and dicarboxylate metabolism - Enterobacterales bacterium endosymbiont of Anomoneura mori.
KEGG pathway ebo00630
Class: Metabolism > Carbohydrate metabolism
